(S)-allantoin degradation in Spodoptera exigua

Class: Nitrogen metabolism. Proteins placed by automatic annotation (unreviewed entries).

Sub-pathway: allantoate from (S)-allantoin
Step 1 of 1: allantoinase (EC 3.5.2.5). Genes: HW555_010091 (A0A835GB29)
  (S)-allantoin + H2O = allantoate + H(+) [RHEA:17029]
